Organism: Coprococcus comes FDAARGOS 1339, genome GCF_016904155.1 (Clostridia); 10 of 18 orthologous groups of one pathway present.

- GpsA, Glycerol-3-phosphate dehydrogenase (COG0240; EC 1.1.1.94): I6K69_RS03760 (WP_008374959.1, 336 aa)
  (1) sn-glycerol 3-phosphate + NAD(+) = dihydroxyacetone phosphate + NADH + H(+). (2) sn-glycerol 3-phosphate + NADP(+) = dihydroxyacetone phosphate + NADPH + H(+)
- GldA, Glycerol dehydrogenase (COG0371; EC 1.1.1.6): I6K69_RS07755 (WP_008373452.1, 370 aa)
  glycerol + NAD(+) = dihydroxyacetone + NADH + H(+)
- LldD, Isopentenyl-diphosphate delta-isomerase (COG1304; EC 5.3.3.2): I6K69_RS07045 (WP_008369814.1, 341 aa)
  isopentenyl diphosphate = dimethylallyl diphosphate
- Dxr, 1-deoxy-D-xylulose 5-phosphate reductoisomerase (COG0743; EC 1.1.1.267): I6K69_RS00315 (WP_008372361.1, 381 aa)
  2-C-methyl-D-erythritol 4-phosphate + NADP(+) = 1-deoxy-D-xylulose 5-phosphate + NADPH + H(+)
- IspA, Geranylgeranyl pyrophosphate synthase (COG0142; EC 2.5.1.10): I6K69_RS16230 (WP_022220252.1, 296 aa)
  isopentenyl diphosphate + (2E)-geranyl diphosphate = (2E,6E)-farnesyl diphosphate + diphosphate
- IspD, 2-C-methyl-D-erythritol 4-phosphate cytidylyltransferase (COG1211; EC 2.7.7.60): I6K69_RS07280 (WP_008373678.1, 235 aa)
  2-C-methyl-D-erythritol 4-phosphate + CTP + H(+) = 4-CDP-2-C-methyl-D-erythritol + diphosphate
- IspE, 4-diphosphocytidyl-2-C-methyl-D-erythritol 2-phosphate synthase (COG1947; EC 2.7.1.148): I6K69_RS08840 (WP_008368982.1, 291 aa)
  4-CDP-2-C-methyl-D-erythritol + ATP = 4-CDP-2-C-methyl-D-erythritol 2-phosphate + ADP + H(+)
- IspF, 2-C-methyl-D-erythritol 2,4-cyclodiphosphate synthase (COG0245; EC 4.6.1.12): I6K69_RS04265 (WP_008374755.1, 183 aa)
  4-CDP-2-C-methyl-D-erythritol 2-phosphate = 2-C-methyl-D-erythritol 2,4-cyclic diphosphate + CMP
- IspG, 4-hydroxy-3-methylbut-2-enyl diphosphate synthase IspG/GcpE (COG0821; EC 1.17.7.1;EC 1.17.7.3): I6K69_RS15680 (WP_008369525.1, 351 aa)
  (2E)-4-hydroxy-3-methylbut-2-enyl diphosphate + 2 oxidized [2Fe-2S]-[ferredoxin] + H2O = 2-C-methyl-D-erythritol 2,4-cyclic diphosphate + 2 reduced [2Fe-2S]-[ferredoxin] + H(+); (2E)-4-hydroxy-3-methylbut-2-enyl diphosphate + oxidized [flavodoxin] + H2O + 2 H(+) = 2-C-methyl-D-erythritol 2,4-cyclic diphosphate + reduced [flavodoxin]
- IspH, 4-Hydroxy-3-methylbut-2-enyl diphosphate reductase IspH (COG0761; EC 1.17.7.4): I6K69_RS03410 (WP_008375102.1, 284 aa)
  (1) isopentenyl diphosphate + 2 oxidized [2Fe-2S]-[ferredoxin] + H2O = (2E)-4-hydroxy-3-methylbut-2-enyl diphosphate + 2 reduced [2Fe-2S]-[ferredoxin] + 2 H(+). (2) dimethylallyl diphosphate + 2 oxidized [2Fe-2S]-[ferredoxin] + H2O = (2E)-4-hydroxy-3-methylbut-2-enyl diphosphate + 2 reduced [2Fe-2S]-[ferredoxin] + 2 H(+)
Not found in this genome: GlpA (COG0578), DAK1 (COG2376), PksG (COG3425), HMG1 (COG1257), ERG12 (COG1577), ERG8 (COG3890), MVD1 (COG3407), Idi (COG1443)

Pathway or system: Isoprenoid biosynthesis.
